Apoptosis - fly - Camelus ferus (Wild Bactrian camel)
KEGG pathway cfr04214
Organism: Camelus ferus (Wild Bactrian camel) (Eukaryotes > Animals > Mammals > Artiodactyla)
Derived from the reference map by orthology, which does not show that the pathway is active here.
Class: Cellular Processes > Cell growth and death

Apoptosis, or programmed cell death, is a critical factor in homeostasis in all multicellular organisms, playing a crucial role in removing excess unwanted cells without stimulation of an immune response. Caspases are the central components of the apoptotic response. In Drosophila, Dark promotes activation of the initiator caspase Dronc. Drosophila inhibitor of apoptosis protein 1 (DIAP1) inhibits Dronc and the effector caspases Drice and Dcp-1. RHG family proteins such as Rpr, Hid, Grim, Sickle, and Jafrac-2 promote cell death, in part by disrupting DIAP1's ability to inhibit caspase activity. Proapoptotic proteins such as caspases and RHG proteins are regulated through multiple pathways. The Drosophila steroid hormone ecdysone mediates cell death by controling the up-regulation of a number of proapoptotic genes. Cytotoxic stress such as DNA damage can activate P53, which in turn induces the expression of RHG genes. Eiger can initiate cell death through an IAP-sensitive cell death pathway via JNK signaling. Hid, a member of the RHG family, is negatively regulated by the epidermal growth factor (EGF) receptor-dependent survival signaling and positively regulated by the tumor suppressors Hippo, Salvador, and Warts.

Interactions and regulation (reference wiring, genes placed by orthology):
- Key: -> activation, -| inhibition, => induced expression, =| repressed expression, --- binding, -+- dissociation, ..> indirect effect, -/- lost interaction, ... state change.
- ELF1/ELF4/ELF2 => CASP7
- PRDX4/PRDX2 -| XIAP
- XIAP -| CASP7; TRAF4
- CASP7 -| BTF3/BTF3L4; LMNB1/LMNB2; EIF5; PARP1
- TRAF4 -> MAP3K5
- MAP3K5 -> MAPK8/MAPK10/MAPK9 (indirect effect)
- MAPK8/MAPK10/MAPK9 -> JUN (phosphorylation)
- JUN => DUSP10
- DUSP10 -| MAPK8/MAPK10/MAPK9
- EIF2AK3 -> ATF4
- ATF4 -| XIAP (repression)
- HTRA2 -| XIAP
- CASP8 -> CASP7
- EGFR -> KRAS
- KRAS -> BRAF
- BRAF -> MAPK1/MAPK3
- the complex of STK3 + SAV1 + LATS2/LATS1 -| XIAP (repression)
- ATM -> TP63
- ATR -> TP63
- TRAF6 -> the complex of TAB2 + MAP3K7
- MAP3K7 -> MAP2K7 (phosphorylation)
- MAP2K7 -> MAPK8/MAPK10/MAPK9 (phosphorylation)

Genes:
- BTF3 (102510417): nascent polypeptide-associated complex subunit beta [K01527]
- BTF3L4 (102511460): nascent polypeptide-associated complex subunit beta [K01527]
- APAF1 (102516966): apoptotic protease-activating factor 1 isoform X3 [K02084]
- BOK (102519945): Bcl-2-related ovarian killer protein [K02561]
- TRAF6 (102520181): TNF receptor-associated factor 6 [K03175; EC 2.3.2.27]
- EIF5 (102514506): translation initiation factor 5 [K03262]
- PRDX4 (102510122): peroxiredoxin-4 isoform X1 [K03386; EC 1.11.1.24]
- PRDX2 (102516060): peroxiredoxin-2 [K03386; EC 1.11.1.24]
- EGFR (102504272): LOW QUALITY PROTEIN: epidermal growth factor receptor [K04361; EC 2.7.10.1]
- BRAF (102524100): serine/threonine-protein kinase B-raf [K04365; EC 2.7.11.1]
- MAPK1 (102517586): mitogen-activated protein kinase 1 [K04371; EC 2.7.11.24]
- MAPK3 (102521659): mitogen-activated protein kinase 3 [K04371; EC 2.7.11.24]
- ATF4 (102508076): cyclic AMP-dependent transcription factor ATF-4 [K04374]
- CASP7 (102509752): caspase-7 [K04397; EC 3.4.22.60]
- CASP8 (102508224): caspase-8 [K04398; EC 3.4.22.61]
- TAB2 (102516031): TGF-beta-activated kinase 1 and MAP3K7-binding protein 2 isoform X1 [K04404]
- STK3 (102508082): serine/threonine-protein kinase 3 isoform X1 [K04412]
- MAP3K5 (102522243): mitogen-activated protein kinase kinase kinase 5 isoform X1 [K04426; EC 2.7.11.25]
- MAP3K7 (102519538): mitogen-activated protein kinase kinase kinase 7 isoform X1 [K04427; EC 2.7.11.25]
- MAP2K7 (102506459): dual specificity mitogen-activated protein kinase kinase 7 isoform X1 [K04431; EC 2.7.12.2]
- MAPK8 (102503577): mitogen-activated protein kinase 8 isoform X1 [K04440; EC 2.7.11.24]
- MAPK10 (102509448): mitogen-activated protein kinase 10 isoform X1 [K04440; EC 2.7.11.24]
- MAPK9 (102518561): mitogen-activated protein kinase 9 isoform X1 [K04440; EC 2.7.11.24]
- JUN (102516943): transcription factor AP-1 [K04448]
- XIAP (102507842): E3 ubiquitin-protein ligase XIAP isoform X2 [K04725; EC 2.3.2.27]
- AIFM1 (102512728): apoptosis-inducing factor 1 [K04727; EC 1.-.-.-]
- ATM (102511995): serine-protein kinase ATM isoform X1 [K04728; EC 2.7.11.1]
- TSPO (102513944): translocator protein [K05770]
- TSPO2 (102520472): LOW QUALITY PROTEIN: translocator protein 2 [K05770]
- MFN2 (102504460): mitofusin-2 isoform X1 [K06030; EC 3.6.5.-]
- ATR (102516904): serine/threonine-protein kinase ATR [K06640; EC 2.7.11.1]
- LMNB1 (102513627): lamin B [K07611]
- LMNB2 (102517957): lamin B [K07611]
- KRAS (102516372): GTPase KRas isoform X1 [K07827]
- RHOT1 (102513425): mitochondrial Rho GTPase 1 [K07870; EC 3.6.5.-]
- HTRA2 (102522927): serine protease HTRA2, mitochondrial isoform X2 [K08669; EC 3.4.21.108]
- 102524306: cytochrome c [K08738]
- 116663281: cytochrome c [K08738]
- 116663681: cytochrome c [K08738]
- LATS2 (102508656): serine\/threonine-protein kinase LATS2 isoform X1 [K08791; EC 2.7.11.1]
- LATS1 (102517134): serine\/threonine-protein kinase LATS1 [K08791; EC 2.7.11.1]
- EIF2AK3 (102523410): eukaryotic translation initiation factor 2-alpha kinase 3 isoform X1 [K08860; EC 2.7.11.1]
- ELF1 (102509550): E74-like factor 1/2/4 [K09428]
- ELF4 (102510885): E74-like factor 1/2/4 [K09428]
- ELF2 (102523208): E74-like factor 1/2/4 [K09428]
- TRAF4 (102507612): TNF receptor-associated factor 4 isoform X1 [K09848]
- TP63 (102515861): tumor protein p63 [K10149]
- BIRC6 (102504932): LOW QUALITY PROTEIN: baculoviral IAP repeat-containing protein 6 [K10586; EC 2.3.2.23]
- SAV1 (102515400): scaffold protein salvador [K16686]
- DNM1L (102516708): LOW QUALITY PROTEIN: dynamin-1-like protein [K17065; EC 3.6.5.5]
- DUSP10 (102523849): dual specificity protein phosphatase 10 [K20216; EC 3.1.3.16, 3.1.3.48]
- PARP1 (102517307): poly [ADP-ribose] polymerase 1 [K24070; EC 2.4.2.30]
